Protein export - Halotalea alkalilenta
KEGG pathway haa03060
Organism: Halotalea alkalilenta (Prokaryotes > Bacteria > other Gammaproteobacteria > Halotalea)
Derived from the reference map by orthology, which does not show that the pathway is active here.
Only part of this genome's gene assignments is listed here.
Class: Genetic Information Processing > Folding, sorting and degradation

The protein export is the active transport of proteins from the cytoplasm to the exterior of the cell, or to the periplasmic compartment in Gram-negative bacteria. The sec dependent pathway is the general protein export system that transports newly synthesized proteins into or across the cell membrane. The translocation channel is formed from a conserved trimeric membrane protein complex, called the Sec61/SecY complex. The twin-arginine translocation (Tat) pathway is another protein transport system that transports folded proteins in bacteria, archaea, and chloroplasts. Many Tat systems comprise three functionally different membrane proteins, TatA, TatB, and TatC, but TatA and TatE seem to have overlapping functions, with TatA having by far the more important role.

Genes
ffs (A5892_14990): signal recognition particle 4.5S RNA [K01983]
secA (A5892_08795): preprotein translocase subunit SecA [K03070; EC 7.4.2.8]
A5892_03435: preprotein translocase subunit SecB [K03071]
secD (A5892_17305): preprotein translocase subunit SecD [K03072]
A5892_19555: preprotein translocase subunit SecE [K03073]
A5892_17310: preprotein translocase subunit SecF [K03074]
A5892_00150: preprotein translocase subunit SecG [K03075]
secY (A5892_19395): preprotein translocase subunit SecY [K03076]
A5892_11335: S26 family signal peptidase [K03100; EC 3.4.21.89]
A5892_19145: signal peptidase II [K03101; EC 3.4.23.36]
A5892_18905: signal recognition particle protein [K03106; EC 3.6.5.4]
A5892_05390: sec-independent protein translocase protein TatA [K03116]
tatE (A5892_11575): preprotein translocase subunit SecE [K03116]
A5892_05385: sec-independent protein translocase protein TatB [K03117]
A5892_05380: sec-independent protein translocase protein TatC [K03118]
A5892_17300: preprotein translocase subunit YajC [K03210]
